Thiamine diphosphate biosynthesis in Roseinatronobacter bogoriensis subsp. barguzinensis

Class: Cofactor biosynthesis. Proteins placed by automatic annotation (unreviewed entries).

Member: thiazole synthase (EC 2.8.1.10). Genes: thiG (BG454_05865, A0A2K8K7J3)
  [ThiS sulfur-carrier protein]-C-terminal-Gly-aminoethanethioate + 2-iminoacetate + 1-deoxy-D-xylulose 5-phosphate = [ThiS sulfur-carrier protein]-C-terminal Gly-Gly + 2-[(2R,5Z)-2-carboxy-4-methylthiazol-5(2H)-ylidene]ethyl phosphate + 2 H2O + H(+) [RHEA:26297]
Member: aminopyrimidine aminohydrolase (EC 3.5.99.2). Genes: tenA (BG454_05885, A0A2K8K7H0)
  4-amino-5-aminomethyl-2-methylpyrimidine + H2O = 4-amino-5-hydroxymethyl-2-methylpyrimidine + NH4(+) [RHEA:31799]
  thiamine + H2O = 5-(2-hydroxyethyl)-4-methylthiazole + 4-amino-5-hydroxymethyl-2-methylpyrimidine + H(+) [RHEA:17509]
Other members. Genes: thiD (BG454_05850, A0A2K8K8Z2)
